Organism: Borrelia crocidurae DOU. Proteins placed by automatic annotation (unreviewed entries).

Member: tRNA-guanosine(34) preQ1 transglycosylase (EC 2.4.2.29). Genes: tgt (BCD_0810, W5SP74)
  7-aminomethyl-7-carbaguanine + guanosine(34) in tRNA = 7-aminomethyl-7-carbaguanosine(34) in tRNA + guanine [RHEA:24104]
Member: S-adenosylmethionine:tRNA ribosyltransferase-isomerase (EC 2.4.99.17). Genes: queA (BCD_0024, W5SGS6)
  7-aminomethyl-7-carbaguanosine(34) in tRNA + S-adenosyl-L-methionine = epoxyqueuosine(34) in tRNA + adenine + L-methionine + 2 H(+) [RHEA:32155]

Pathway: tRNA-queuosine biosynthesis (trna modification) in Borrelia crocidurae DOU.
